Galactose metabolism in Luteimicrobium xylanilyticum

Class: Carbohydrate metabolism. Proteins placed by automatic annotation (unreviewed entries).

Member: UDP-glucose 4-epimerase (EC 5.1.3.2). Genes: KDY119_03126 (A0A5P9QDQ4)
  UDP-alpha-D-glucose = UDP-alpha-D-galactose [RHEA:22168]
Other members. Genes: galT (KDY119_00982, A0A5P9Q7S6)
